GMP biosynthesis in Sarcoptes scabiei

Class: Purine metabolism. Proteins placed by automatic annotation (unreviewed entries).

Other members. Genes: SSS_8880 (A0A834R9L0)
